Organism: Kingella oralis ATCC 51147. Proteins placed by automatic annotation (unreviewed entries).

Member: dTDP-4-dehydrorhamnose 3,5-epimerase (EC 5.1.3.13). Genes: rfbC (GCWU000324_01333, C4GGR4)
  dTDP-4-dehydro-6-deoxy-alpha-D-glucose = dTDP-4-dehydro-beta-L-rhamnose [RHEA:16969]
Member: dTDP-4-dehydrorhamnose reductase (EC 1.1.1.133). Genes: rfbD (GCWU000324_01090, C4GG23)
  dTDP-beta-L-rhamnose + NADP(+) = dTDP-4-dehydro-beta-L-rhamnose + NADPH + H(+) [RHEA:21796]

Pathway: dTDP-L-rhamnose biosynthesis (carbohydrate biosynthesis) in Kingella oralis ATCC 51147.
